L-arginine biosynthesis in Streptomyces coryli

Class: Amino-acid biosynthesis. Proteins placed by automatic annotation (unreviewed entries).

Sub-pathway: N(2)-acetyl-L-ornithine from L-glutamate
Step 1 of 4: amino-acid N-acetyltransferase (EC 2.3.1.1); glutamate N-acetyltransferase (EC 2.3.1.35). Genes: argJ (G5C51_16870, A0A6G4U091), argJ (G5C51_39940, A0A6G4UEP7)
  L-glutamate + acetyl-CoA = N-acetyl-L-glutamate + CoA + H(+) [RHEA:24292]
  N(2)-acetyl-L-ornithine + L-glutamate = N-acetyl-L-glutamate + L-ornithine [RHEA:15349]
Step 2 of 4: acetylglutamate kinase (EC 2.7.2.8). Genes: argB (G5C51_05725, A0A6G4TUB9), argB (G5C51_16875, A0A6G4U010)
  N-acetyl-L-glutamate + ATP = N-acetyl-L-glutamyl 5-phosphate + ADP [RHEA:14629]
Step 3 of 4: N-acetyl-gamma-glutamyl-phosphate reductase (EC 1.2.1.38). Genes: argC (G5C51_16865, A0A6G4U0F8)
  N-acetyl-L-glutamate 5-semialdehyde + phosphate + NADP(+) = N-acetyl-L-glutamyl 5-phosphate + NADPH + H(+) [RHEA:21588]
Step 4 of 4: acetylornithine transaminase (EC 2.6.1.11). Genes: argD (G5C51_05730, A0A6G4TU55), argD (G5C51_16880, A0A6G4U1I5)
  N(2)-acetyl-L-ornithine + 2-oxoglutarate = N-acetyl-L-glutamate 5-semialdehyde + L-glutamate [RHEA:18049]

Sub-pathway: carbamoyl phosphate from bicarbonate
Step 1 of 1: carbamoyl-phosphate synthase (glutamine-hydrolyzing) (EC 6.3.5.5). Genes: carA (G5C51_03885, A0A6G4TUA8)
  hydrogencarbonate + L-glutamine + 2 ATP + H2O = carbamoyl phosphate + L-glutamate + 2 ADP + phosphate + 2 H(+) [RHEA:18633]
  L-glutamine + H2O = L-glutamate + NH4(+) [RHEA:15889]
Step 1 of 1: carbamoyl-phosphate synthase (glutamine-hydrolyzing) (EC 6.3.5.5); carbamoyl-phosphate synthase (ammonia) (EC 6.3.4.16). Genes: carB (G5C51_03880, A0A6G4TST2)
  hydrogencarbonate + L-glutamine + 2 ATP + H2O = carbamoyl phosphate + L-glutamate + 2 ADP + phosphate + 2 H(+) [RHEA:18633]
  hydrogencarbonate + NH4(+) + 2 ATP = carbamoyl phosphate + 2 ADP + phosphate + 2 H(+) [RHEA:18029]

Sub-pathway: L-arginine from L-ornithine and carbamoyl phosphate
Step 2 of 3: argininosuccinate synthase (EC 6.3.4.5). Genes: argG (G5C51_16900, A0A6G4U1D6)
  L-citrulline + L-aspartate + ATP = 2-(N(omega)-L-arginino)succinate + AMP + diphosphate + H(+) [RHEA:10932]
Step 3 of 3: argininosuccinate lyase (EC 4.3.2.1). Genes: argH (G5C51_16905, A0A6G4U2W1)
  2-(N(omega)-L-arginino)succinate = fumarate + L-arginine [RHEA:24020]

Not placed at a step:
Other members. Genes: argR (G5C51_16885, A0A6G4U2Q5)
